A KEGG organism pathway
Organism: Cyanobacterium sp. HL-69 (Prokaryotes > Bacteria > Cyanobacteriota > Cyanobacterium)
Genes are placed on KEGG's reference pathway by orthology. The organism may not use every step.

Genes:
ygfA (AA637_13535): 5-formyltetrahydrofolate cyclo-ligase YgfA [K01934; EC 6.3.3.2]
glyA (AA637_02630): glycine hydroxymethyltransferase GlyA [K00600; EC 2.1.2.1]
metH (AA637_00045): B12-dependent 5-methyltetrahydrofolate--homocysteine methyltransferase MetH [K00548; EC 2.1.1.13]

This pathway is Folate transport and metabolism - Cyanobacterium sp. HL-69.
KEGG pathway cyl04981
Class: Organismal Systems > Digestive system
